# NSUN7
Organism: Homo sapiens
Evidence: text mining, prediction, high-throughput screens or automatic expansion of pathway diagrams; not curated as such by hand
Identifier: Q8NE18
Protein name: Protein NSUN7

Text-mined or predicted regulation:
- Transcription factors without a cited paper, each regulates transcription of NSUN7: CEBPA, CTCF, GATA3, PRDM14, STAT1, TFAP2C [PAZAR, DoRothEA confidence D]; FOXA1 [ARACNe-GTEx, PAZAR, DoRothEA confidence D]; TERF2 [ReMap, DoRothEA confidence D]

Intercellular roles and location: intracellular